Organism: Catagonus wagneri. Proteins placed by automatic annotation (unreviewed entries).

Member: glycerone-phosphate O-acyltransferase (EC 2.3.1.42). Genes: GNPAT (A0A8C3WQU0)
  dihydroxyacetone phosphate + hexadecanoyl-CoA = 1-hexadecanoylglycerone 3-phosphate + CoA [RHEA:40715]
  dihydroxyacetone phosphate + an acyl-CoA = a 1-acylglycerone 3-phosphate + CoA [RHEA:17657]

Pathway: glycerophospholipid metabolism (membrane lipid metabolism) in Catagonus wagneri.
